Organism: Triticum aestivum
Source: MapMan bin assignment (PLAZA 5.0)

Genes assigned to this bin (12):
- LOC123155942 (kinesin-like protein KIN-5C)
- LOC123085483 (kinesin-like protein KIN-5B)
- LOC123092561 (kinesin-like protein KIN-5B)
- LOC123180138 (kinesin-like protein KIN-5A)
- LOC123188397 (kinesin-like protein KIN-5A)
- LOC123166251 (kinesin-like protein KIN-5C)
- LOC123120572 (kinesin-like protein KIN-5A)
- LOC123153010 (kinesin-like protein KIN-5C)
- LOC123111460 (kinesin-like protein KIN-5A)
- LOC123106880 (kinesin-like protein KIN-5A)
- LOC123097865 (kinesin-like protein KIN-5B)
- LOC123103259 (kinesin-like protein KIN-5A)

MapMan bin: Cytoskeleton organisation > microtubular network > Kinesin microtubule-based motor protein activities > motor protein (Kinesin-5)
Identifier: 20.1.3.4
Parent bin: Cytoskeleton organisation > microtubular network > Kinesin microtubule-based motor protein activities
